# Klhl29
Organism: Mus musculus (translated from human by orthology)
Identifier: Q80T74
Protein name: Kelch-like protein 29

Regulation collected from pathway and interaction resources:
1. Ar (Androgen receptor) regulates transcription of Klhl29 [HTRIdb; PMID 20610535]
2. Foxp3 (Forkhead box protein P3) regulates transcription of Klhl29 [HTRIdb; PMID 20554955]
3. Nr1i2 (Nuclear receptor subfamily 1 group I member 2) induces transcription of Klhl29 [HTRI, HTRIdb, DoRothEA confidence D; PMID 19129222]
4. Binding partners, no direction known: Nudcd3 [HINT, IntAct; PMID 33961781, 25036637]